MapMan bin: Secondary metabolism > phenolics > p-coumaroyl-CoA biosynthesis > phenylalanine ammonia lyase activity > phenylalanine ammonia lyase (PAL)
Species: Carpinus fangiana
Database: MapMan bin assignment (PLAZA 5.0)
Identifier: 9.2.1.1.1
Parent bin: Secondary metabolism > phenolics > p-coumaroyl-CoA biosynthesis > phenylalanine ammonia lyase activity

Genes assigned to this bin (6):
Cfa003039, Cfa001660, Cfa017574, Cfa003036, Cfa001659, Cfa003037
